A KEGG organism pathway
Organism: Cetobacterium somerae (Prokaryotes > Bacteria > Fusobacteriota > Cetobacterium)
The steps and any description are KEGG's general ones. This genome's genes are matched to them by orthology.

Reactions:
- 1-Acyl-sn-glycerol 3-phosphate => Phosphatidate. Phosphatidate + CoA <=> 1-Acyl-sn-glycerol 3-phosphate + Acyl-CoA (R02241, EC 2.3.1.51). Catalysed by 1-acyl-sn-glycerol-3-phosphate acyltransferase: MKD34_02460.
- Glycerol => sn-Glycerol 3-phosphate. ATP + Glycerol <=> ADP + sn-Glycerol 3-phosphate (R00847, EC 2.7.1.30). Catalysed by glycerol kinase: glpK (MKD34_02185).
- Acyl phosphate + sn-Glycerol 3-phosphate => 1-Acyl-sn-glycerol 3-phosphate. Acyl phosphate + sn-Glycerol 3-phosphate <=> 1-Acyl-sn-glycerol 3-phosphate + Orthophosphate (R12241, EC 2.3.1.275). Catalysed by acyl phosphate:glycerol-3-phosphate acyltransferase: plsY (MKD34_03390).
- 1,2-Diacyl-sn-glycerol => Phosphatidate. ATP + 1,2-Diacyl-sn-glycerol <=> ADP + Phosphatidate (R02240, EC 2.7.1.107). Catalysed by diacylglycerol kinase (ATP): MKD34_06155.
- Digalactosyl-diacylglycerol => 1,2-Diacyl-3-beta-D-galactosyl-sn-glycerol. Digalactosyl-diacylglycerol + H2O <=> 1,2-Diacyl-3-beta-D-galactosyl-sn-glycerol + D-Galactose (R04470, EC 3.2.1.22). Catalysed by alpha-galactosidase: MKD34_09385, MKD34_13065.
- Glycerol <=> Glycerone. Glycerol + NAD+ <=> Glycerone + NADH + H+ (R01034, EC 1.1.1.6). Catalysed by glycerol dehydrogenase: MKD34_00340.
- Glycerone => Glycerone phosphate. Phosphoenolpyruvate + Glycerone <=> Pyruvate + Glycerone phosphate (R01012, EC 2.7.1.121). Catalysed by phosphoenolpyruvate---glycerone phosphotransferase subunit DhaK: MKD34_04125, dhaK (MKD34_10555); phosphoenolpyruvate---glycerone phosphotransferase subunit DhaL: MKD34_04120, dhaL (MKD34_10550); phosphoenolpyruvate---glycerone phosphotransferase subunit DhaM: dhaM (MKD34_10545).
- D-Glyceraldehyde <=> D-Glycerate. D-Glyceraldehyde + NAD+ + H2O <=> D-Glycerate + NADH + H+ (R01752, EC 1.2.1.3). Catalysed by aldehyde dehydrogenase (NAD+): MKD34_10205.
- D-Glycerate => 2-Phospho-D-glycerate. D-Glycerate + ATP <=> 2-Phospho-D-glycerate + ADP (R08572, EC 2.7.1.165). Catalysed by glycerate 2-kinase: MKD34_07250.
- Glycerol => 3-Hydroxypropanal. Glycerol <=> 3-Hydroxypropanal + H2O (R01047, EC 4.2.1.30). Catalysed by glycerol dehydratase large subunit: MKD34_11395; glycerol dehydratase medium subunit: MKD34_11390; glycerol dehydratase small subunit: MKD34_11385.
- 3-Hydroxypropanal => Propane-1,3-diol. Propane-1,3-diol + NAD+ <=> 3-Hydroxypropanal + NADH + H+ (R03119, EC 1.1.1.202). Catalysed by 1,3-propanediol dehydrogenase: MKD34_11405.
- Acyl-[acyl-carrier protein] => Acyl phosphate. Acyl-[acyl-carrier protein] + Orthophosphate <=> Acyl phosphate + Acyl-carrier protein (R12240, EC 2.3.1.274). Catalysed by phosphate acyltransferase: plsX (MKD34_01890).

This pathway is Glycerolipid metabolism - Cetobacterium somerae.
KEGG pathway csom00561
Class: Metabolism > Lipid metabolism
